Organism: Achromobacter kerstersii. Proteins placed by automatic annotation (unreviewed entries).

Sub-pathway: protein N(6)-(lipoyl)lysine from octanoyl-[acyl-carrier-protein]
Step 1 of 2: lipoyl(octanoyl) transferase (EC 2.3.1.181). Genes: lipB (LMG3441_03256, A0A6S7AD19)
  octanoyl-[ACP] + L-lysyl-[protein] = N(6)-octanoyl-L-lysyl-[protein] + holo-[ACP] + H(+) [RHEA:17665]
Step 2 of 2: lipoyl synthase (EC 2.8.1.8). Genes: lipA (LMG3441_03253, A0A6S7A4Z6)
  [[Fe-S] cluster scaffold protein carrying a second [4Fe-4S](2+) cluster] + N(6)-octanoyl-L-lysyl-[protein] + 2 oxidized [2Fe-2S]-[ferredoxin] + 2 S-adenosyl-L-methionine + 4 H(+) = [[Fe-S] cluster scaffold protein] + N(6)-[(R)-dihydrolipoyl]-L-lysyl-[protein] + 4 Fe(3+) + 2 hydrogen sulfide + 2 5'-deoxyadenosine + 2 L-methionine + 2 reduced [2Fe-2S]-[ferredoxin] [RHEA:16585]

Pathway: protein lipoylation via endogenous pathway (protein modification) in Achromobacter kerstersii.
